Organism: Calamus simplicifolius
Source: MapMan bin assignment (PLAZA 5.0)

Genes assigned to this bin (7):
CALSI_Maker00001686, CALSI_Maker00023940, CALSI_Maker00047258, CALSI_Maker00000063, CALSI_Maker00015114, CALSI_Maker00015115, CALSI_Maker00011651

MapMan bin: Solute transport > carrier-mediated transport > MFS superfamily > molybdate anion transporter (MOT2)
Identifier: 24.2.2.15
Parent bin: Solute transport > carrier-mediated transport > MFS superfamily
